D-ribose degradation in Staphylococcus massiliensis S46

Class: Carbohydrate metabolism. Proteins placed by automatic annotation (unreviewed entries).

Member: deoxyribokinase (EC 2.7.1.229). Genes: deoK (C273_10837, K9AEI4)
  2-deoxy-D-ribose + ATP = 2-deoxy-D-ribose 5-phosphate + ADP + H(+) [RHEA:30871]
